Organism: Capronia coronata CBS 617.96. Proteins placed by automatic annotation (unreviewed entries).

Sub-pathway: L-glutamate from 2-oxoglutarate and L-glutamine (NAD(+) route)
Step 1 of 1: glutamate synthase (NADH) (EC 1.4.1.14). Genes: A1O1_02218 (W9YVW7)
  2 L-glutamate + NAD(+) = L-glutamine + 2-oxoglutarate + NADH + H(+) [RHEA:13753]

Pathway: L-glutamate biosynthesis via GLT pathway (amino-acid biosynthesis) in Capronia coronata CBS 617.96.
